One subsystem of YL32 (AGStecher/OMM12-Resource), a genome-scale metabolic model of Enterocloster clostridioformis: 35 reactions and 16 genes.

1. Acetyl-CoA:carbon-dioxide ligase (ADP-forming), EC 6.4.1.2
   ATP + Acetyl-CoA + H2CO3 → Phosphate + H+ + ADP + Malonyl-CoA  (cytosol)
   Genes: (QQQ98178_1 or QQQ98839_1 or QQR00591_1 or QQR02309_1) and QQR00590_1

2. Malonyl-CoA:[acyl-carrier-protein] S-malonyltransferase, EC 2.3.1.39
   Malonyl-CoA + ACP → CoA + Malonyl-acyl-carrierprotein-  (cytosol)
   Genes: QQQ99480_1 or QQR01172_1

3. Octanoyl-[acyl-carrier protein]:malonyl-[acyl-carrier-protein] C-acyltransferase (decarboxylating), EC 2.3.1.179, 2.3.1.41
   H+ + Octanoyl-ACP + Malonyl-acyl-carrierprotein- → CO2 + 3-oxodecanoyl-acp + ACP  (cytosol)
   Genes: QQQ98174_1 or QQQ99480_1 or QQR01172_1 or QQR04041_1

4. (3R)-3-Hydroxydecanoyl-[acyl-carrier-protein]:NADP+ oxidoreductase, EC 1.1.1.100
   H+ + NADPH + 3-oxodecanoyl-acp → NADP + (R)-3-Hydroxydecanoyl-[acyl-carrier protein]  (cytosol)
   Genes: QQQ98173_1 or QQQ99480_1 or QQR01172_1

5. (3R)-3-Hydroxybutanoyl-[acyl-carrier-protein] hydro-lyase, EC 2.3.1.86
   (R)-3-Hydroxydecanoyl-[acyl-carrier protein] ⇌ H2O + (2E)-Decenoyl-[acp]  (cytosol)
   Genes: QQQ98176_1 or QQQ99480_1 or QQR01172_1

6. Decanoyl-[acyl-carrier protein]:malonyl-CoA C-acyltransferase(decarboxylating, oxoacyl- and enoyl-reducing), EC 1.3.1.9
   H+ + NADH + (2E)-Decenoyl-[acp] → NAD + Decanoyl-ACP  (cytosol)
   Genes: QQQ98171_1 or QQQ99480_1 or QQR01172_1

7. Decanoyl-[acyl-carrier protein]:malonyl-[acyl-carrier-protein] C-acyltransferase (decarboxylating), EC 2.3.1.179, 2.3.1.41
   H+ + Decanoyl-ACP + Malonyl-acyl-carrierprotein- → CO2 + 3-oxododecanoyl-acp + ACP  (cytosol)
   Genes: QQQ98174_1 or QQQ99480_1 or QQR01172_1 or QQR04041_1

8. (3R)-3-Hydroxydodecanoyl-[acyl-carrier-protein]:NADP+ oxidoreductase, EC 1.1.1.100
   NADP + D-3-Hydroxydodecanoyl-[acp] ⇌ H+ + NADPH + 3-oxododecanoyl-acp  (cytosol)
   Genes: QQQ98173_1 or QQQ99480_1 or QQR01172_1

9. acetyl-CoA:[acyl-carrier-protein] S-acetyltransferase, EC 2.3.1.38
   Acetyl-CoA + ACP ⇌ CoA + Acetyl-ACP  (cytosol)
   Genes: (QQR01166_1 or QQR01373_1) and (QQR01167_1 or QQR01168_1)

10. Acyl-[acyl-carrier-protein]:malonyl-[acyl-carrier-protein] C-acyltransferase (decarboxylating), EC 2.3.1.179, 2.3.1.41
   H+ + Malonyl-acyl-carrierprotein- + Acetyl-ACP → CO2 + Acetoacetyl-ACP + ACP  (cytosol)
   Genes: QQQ98174_1 or QQQ99480_1 or QQR01172_1 or QQR04041_1

11. (3R)-3-Hydroxybutanoyl-[acyl-carrier protein]:NADP+ oxidoreductase, EC 1.1.1.100
   NADP + (R)-3-Hydroxybutanoyl-[acyl-carrier protein] ⇌ H+ + NADPH + Acetoacetyl-ACP  (cytosol)
   Genes: QQQ98173_1 or QQQ99480_1 or QQR01172_1

12. Decanoyl-[acyl-carrier protein]:malonyl-CoA C-acyltransferase(decarboxylating, oxoacyl- and enoyl-reducing and thioester-hydrolysing), EC 2.3.1.86, 2.3.1.85
   H+ + NADPH + (2E)-Decenoyl-[acp] → NADP + Decanoyl-ACP  (cytosol)
   Genes: QQQ99480_1 or QQR01172_1

13. Tetradecanoyl-[acyl-carrier protein]:malonyl-[acyl-carrier-protein] C-acyltransferase (decarboxylating), EC 2.3.1.179, 2.3.1.41
   H+ + Myristoyl-ACP + Malonyl-acyl-carrierprotein- → CO2 + 3-oxohexadecanoyl-acp + ACP  (cytosol)
   Genes: QQQ98174_1 or QQQ99480_1 or QQR01172_1 or QQR04041_1

14. (3R)-3-Hydroxypalmitoyl-[acyl-carrier-protein]:NADP+ oxidoreductase, EC 1.1.1.100
   NADP + R-3-hydroxypalmitoyl-acyl-carrierprotein- ⇌ H+ + NADPH + 3-oxohexadecanoyl-acp  (cytosol)
   Genes: QQQ98173_1 or QQQ99480_1 or QQR01172_1

15. dodecanoyl-[acyl-carrier-protein]:malonyl-[acyl-carrier-protein] C-acyltransferase (decarboxylating), EC 2.3.1.179, 2.3.1.41
   H+ + Dodecanoyl-ACP + Malonyl-acyl-carrierprotein- → CO2 + 3-oxotetradecanoyl-acp + ACP  (cytosol)
   Genes: QQQ98174_1 or QQQ99480_1 or QQR01172_1 or QQR04041_1

16. (3R)-3-Hydroxytetradecanoyl-[acyl-carrier-protein]:NADP+ oxidoreductase, EC 1.1.1.100
   NADP + HMA ⇌ H+ + NADPH + 3-oxotetradecanoyl-acp  (cytosol)
   Genes: QQQ98173_1 or QQQ99480_1 or QQR01172_1

17. butyryl-[acyl-carrier protein]:malonyl-[acyl-carrier-protein] C-acyltransferase (decarboxylating), EC 2.3.1.179, 2.3.1.41
   H+ + Butyryl-ACP + Malonyl-acyl-carrierprotein- → CO2 + 3-Oxohexanoyl-[acp] + ACP  (cytosol)
   Genes: QQQ98174_1 or QQQ99480_1 or QQR01172_1 or QQR04041_1

18. (3R)-3-Hydroxyhexanoyl-[acyl-carrier-protein]:NADP+ oxidoreductase, EC 1.1.1.100
   NADP + D-3-Hydroxyhexanoyl-[acp] ⇌ H+ + NADPH + 3-Oxohexanoyl-[acp]  (cytosol)
   Genes: QQQ98173_1 or QQQ99480_1 or QQR01172_1

19. hexanoyl-[acyl-carrier protein]:malonyl-[acyl-carrier-protein] C-acyltransferase (decarboxylating), EC 2.3.1.179, 2.3.1.41
   H+ + Hexanoyl-ACP + Malonyl-acyl-carrierprotein- → CO2 + 3-oxooctanoyl-acp + ACP  (cytosol)
   Genes: QQQ98174_1 or QQQ99480_1 or QQR01172_1 or QQR04041_1

20. (3R)-3-Hydroxyoctanoyl-[acyl-carrier-protein]:NADP+ oxidoreductase, EC 1.1.1.100
   NADP + (R)-3-Hydroxyoctanoyl-[acyl-carrier protein] ⇌ H+ + NADPH + 3-oxooctanoyl-acp  (cytosol)
   Genes: QQQ98173_1 or QQQ99480_1 or QQR01172_1

21. Butyryl-[acyl-carrier protein]:malonyl-CoA C-acyltransferase(decarboxylating, oxoacyl- and enoyl-reducing), EC 1.3.1.9
   H+ + NADH + But-2-enoyl-[acyl-carrier protein] → NAD + Butyryl-ACP  (cytosol)
   Genes: QQQ98171_1 or QQQ99480_1 or QQR01172_1

22. Dodecanoyl-[acyl-carrier protein]:malonyl-CoA C-acyltransferase(decarboxylating, oxoacyl- and enoyl-reducing), EC 1.3.1.9
   H+ + NADH + (2E)-Dodecenoyl-[acp] → NAD + Dodecanoyl-ACP  (cytosol)
   Genes: QQQ98171_1 or QQQ99480_1 or QQR01172_1

23. (3R)-3-Hydroxybutanoyl-[acyl-carrier-protein] hydro-lyase, EC 2.3.1.86
   D-3-Hydroxyhexanoyl-[acp] ⇌ H2O + (2E)-Hexenoyl-[acp]  (cytosol)
   Genes: QQQ98176_1 or QQQ99480_1 or QQR01172_1

24. Hexanoyl-[acyl-carrier protein]:malonyl-CoA C-acyltransferase(decarboxylating, oxoacyl- and enoyl-reducing), EC 1.3.1.9
   H+ + NADH + (2E)-Hexenoyl-[acp] → NAD + Hexanoyl-ACP  (cytosol)
   Genes: QQQ98171_1 or QQQ99480_1 or QQR01172_1

25. Hexanoyl-[acyl-carrier protein]:oxoacyl- and enoyl-reducing and thioester-hydrolysing), EC 1.3.1.10, 1.3.1.104, 1.3.1.39
   H+ + NADPH + (2E)-Hexenoyl-[acp] → NADP + Hexanoyl-ACP  (cytosol)
   Genes: QQQ98171_1 or QQQ99480_1 or QQR01172_1

26. (3R)-3-Hydroxypalmitoyl-[acyl-carrier-protein] hydro-lyase, EC 2.3.1.86
   R-3-hydroxypalmitoyl-acyl-carrierprotein- ⇌ H2O + (2E)-Hexadecenoyl-[acp]  (cytosol)
   Genes: QQQ98176_1 or QQQ99480_1 or QQR01172_1

27. Hexadecanoyl-[acyl-carrier protein]:malonyl-CoA C-acyltransferase(decarboxylating, oxoacyl- and enoyl-reducing), EC 1.3.1.9
   H+ + NADH + (2E)-Hexadecenoyl-[acp] → NAD + hexadecanoyl-acp  (cytosol)
   Genes: QQQ98171_1 or QQQ99480_1 or QQR01172_1

28. Hexadecanoyl-[acyl-carrier protein:malonyl-CoA C-acyltransferase(decarboxylating, oxoacyl- and enoyl-reducing and thioester-hydrolysing), EC 2.3.1.86, 2.3.1.85
   H+ + NADPH + (2E)-Hexadecenoyl-[acp] → NADP + hexadecanoyl-acp  (cytosol)
   Genes: QQQ99480_1 or QQR01172_1

29. (3R)-3-Hydroxybutanoyl-[acyl-carrier-protein] hydro-lyase, EC 2.3.1.86
   (R)-3-Hydroxyoctanoyl-[acyl-carrier protein] → H2O + (2E)-Octenoyl-[acp]  (cytosol)
   Genes: QQQ98176_1 or QQQ99480_1 or QQR01172_1

30. Octanoyl-[acyl-carrier protein]:malonyl-CoA C-acyltransferase(decarboxylating, oxoacyl- and enoyl-reducing), EC 1.3.1.9
   H+ + NADH + (2E)-Octenoyl-[acp] → NAD + Octanoyl-ACP  (cytosol)
   Genes: QQQ98171_1 or QQQ99480_1 or QQR01172_1

31. Octanoyl-[acyl-carrier protein]:malonyl-CoA C-acyltransferase(decarboxylating, oxoacyl- and enoyl-reducing and thioester-hydrolysing), EC 1.3.1.10, 1.3.1.104, 1.3.1.39
   H+ + NADPH + (2E)-Octenoyl-[acp] → NADP + Octanoyl-ACP  (cytosol)
   Genes: QQQ98171_1 or QQQ99480_1 or QQR01172_1

32. (3R)-3-Hydroxypalmitoyl-[acyl-carrier-protein] hydro-lyase, EC 2.3.1.86
   HMA ⇌ H2O + (2E)-Tetradecenoyl-[acp]  (cytosol)
   Genes: QQQ98176_1 or QQQ99480_1 or QQR01172_1

33. Tetradecanoyl-[acyl-carrier protein]:malonyl-CoA C-acyltransferase(decarboxylating, oxoacyl- and enoyl-reducing), EC 1.3.1.9
   H+ + NADH + (2E)-Tetradecenoyl-[acp] → NAD + Myristoyl-ACP  (cytosol)
   Genes: QQQ98171_1 or QQQ99480_1 or QQR01172_1

34. Tetradecanoyl-[acyl-carrier protein]:malonyl-CoA C-acyltransferase(decarboxylating, oxoacyl- and enoyl-reducing and thioester-hydrolysing), EC 2.3.1.86, 2.3.1.85
   H+ + NADPH + (2E)-Tetradecenoyl-[acp] → NADP + Myristoyl-ACP  (cytosol)
   Genes: QQQ99480_1 or QQR01172_1

35. Dodecanoyl-[acyl-carrier protein]: malonyl-CoA C-acyltransferase(decarboxylating, oxoacyl- and enoyl-reducing and thioester-hydrolysing), EC 1.3.1.10, 1.3.1.104, 1.3.1.39
   H+ + NADPH + (2E)-Dodecenoyl-[acp] → NADP + Dodecanoyl-ACP  (cytosol)
   Genes: QQQ98171_1 or QQQ99480_1 or QQR01172_1

Subsystem: fatty acid biosynthesis initiation (type I)